Organism: Mumia flava. Proteins placed by automatic annotation (unreviewed entries).

Sub-pathway: 5-aminolevulinate from L-glutamyl-tRNA(Glu)
Step 1 of 2: glutamyl-tRNA reductase (EC 1.2.1.70). Genes: hemA (CLV56_2418, A0A2M9BJP9)
  (S)-4-amino-5-oxopentanoate + tRNA(Glu) + NADP(+) = L-glutamyl-tRNA(Glu) + NADPH + H(+) [RHEA:12344]
Step 2 of 2: glutamate-1-semialdehyde 2,1-aminomutase (EC 5.4.3.8). Genes: hemL (CLV56_2423, A0A2M9BJR8)
  (S)-4-amino-5-oxopentanoate = 5-aminolevulinate [RHEA:14265]

Sub-pathway: coproporphyrinogen-III from 5-aminolevulinate
Step 1 of 4: porphobilinogen synthase (EC 4.2.1.24). Genes: CLV56_2421 (A0A0B2BVG9)
  2 5-aminolevulinate = porphobilinogen + 2 H2O + H(+) [RHEA:24064]
Step 4 of 4: uroporphyrinogen decarboxylase (EC 4.1.1.37). Genes: hemE (CLV56_0116, A0A2M9BD92)
  uroporphyrinogen III + 4 H(+) = coproporphyrinogen III + 4 CO2 [RHEA:19865]

Pathway: protoporphyrin-IX biosynthesis (porphyrin-containing compound metabolism) in Mumia flava.
